Organism: Populus trichocarpa
Source: MapMan bin assignment (PLAZA 5.0)

Genes assigned to this bin (1):
- LOC7463421 (protein BREAST CANCER SUSCEPTIBILITY 2 homolog B)

MapMan bin: DNA damage response > homologous recombination repair (HR) > BRCC DNA-damage response complex > component BRCA2
Identifier: 14.3.2.1
Parent bin: DNA damage response > homologous recombination repair (HR) > BRCC DNA-damage response complex
